Organism: Eragrostis tef

Inferred computationally, by protein orthology, from the curated rice pathway; names of forms and residue numbers follow that pathway's proteins.

Steps, following the curated links (steps without a link are placed after those that make their inputs):

1. Conversion of HPP to HGTA
Inputs: HPP + O2
Outputs: CO2 + HGTA
Compartment: cytosol
Catalysed by: Homologues of 4-hydroxylphenyl pyruvate dehydrogenase/glyoxalase family protein, 4-hydroxyphenylpyruvate dioxygenase activity (EC 1.13.11.27)
Where:
  HPP = 3-(4-hydroxyphenyl)pyruvate
  HGTA = homogentisate
  Homologues of 4-hydroxylphenyl pyruvate dehydrogenase/glyoxalase family protein = any of Et_1B_014070, Et_1A_009217
Follows, from another pathway: Tyrosine aminotransferase
Followed by: step 2
Leads on, in another pathway, to: Homogentisate 1,2-dioxygenase

2. Conversion of HGTA to MPBQ
Inputs: HGTA [chloroplast stroma] + phytyl-PP [chloroplast stroma]
Outputs: 2-methyl-6-phytyl-1,4-benzoquinone [chloroplast stroma] + CO2 [chloroplast] + PPi [chloroplast]
Catalysed by: Homologues of HPT1 [chloroplast inner membrane], homogentisate phytyltransferase activity (EC 2.5.1.115)
Where:
  phytyl-PP = (E)-3,7,11,15-tetramethylhexadec-2-en-1-yl diphosphate
  2-methyl-6-phytyl-1,4-benzoquinone = (R,R)-2-methyl-6-phytylhydroquinone
  Homologues of HPT1 = any of Et_2B_021031, Et_2A_017027
Followed by: step 3

3. Conversion of MPBQ to DMPBQ
Inputs: 2-methyl-6-phytyl-1,4-benzoquinone + AdoMet
Outputs: 2,3-dimethyl-6-phytyl-1,4-benzoquinone + AdoHcy
Compartment: chloroplast stroma
Catalysed by: Homologues of MPBQ methyltransferase [chloroplast inner membrane], methyltransferase activity (EC 2.1.1)
Where:
  AdoMet = S-adenosyl-L-methionine zwitterion
  2,3-dimethyl-6-phytyl-1,4-benzoquinone = (R,R)-2,3-dimethyl-6-phytylhydroquinone
  AdoHcy = S-adenosyl-L-homocysteine zwitterion
  Homologues of MPBQ methyltransferase = any of Et_5B_044325, Et_5A_041704

4. Conversion of gamma-tocopherol to alpha-tocopherol
Inputs: AdoMet + gamma-tocopherol
Outputs: AdoHcy + alpha-tocopherol
Compartment: chloroplast stroma
Where:
  alpha-tocopherol = (R,R,R)-alpha-tocopherol

5. Conversion of delta-tocopherol to beta-tocopherol
Inputs: delta-tocopherol + AdoMet
Outputs: beta-tocopherol + AdoHcy
Compartment: chloroplast stroma
Catalysed by: Homologues of delta-tocopherol methyltransferase, tocopherol C-methyltransferase activity (EC 2.1.1.95)
Where:
  Homologues of delta-tocopherol methyltransferase = any of Et_1A_008255, Et_1B_013075

Genes (8): Et_1A_008255, Et_1A_009217, Et_1B_013075, Et_1B_014070, Et_2A_017027, Et_2B_021031, Et_5A_041704, Et_5B_044325

These steps make up the pathway: Vitamin E biosynthesis
Plant Reactome R-ETE-1119287; GO: vitamin E biosynthetic process (GO:0010189)

Parent pathway: Cofactor biosyntheses